Organism: Niveomyces insectorum RCEF 264. Proteins placed by automatic annotation (unreviewed entries).

Sub-pathway: protein N(6)-(lipoyl)lysine from octanoyl-[acyl-carrier-protein]
Step 2 of 2: lipoyl synthase (EC 2.8.1.8). Genes: SPI_05547 (A0A167TBJ0)
  [[Fe-S] cluster scaffold protein carrying a second [4Fe-4S](2+) cluster] + N(6)-octanoyl-L-lysyl-[protein] + 2 oxidized [2Fe-2S]-[ferredoxin] + 2 S-adenosyl-L-methionine + 4 H(+) = [[Fe-S] cluster scaffold protein] + N(6)-[(R)-dihydrolipoyl]-L-lysyl-[protein] + 4 Fe(3+) + 2 hydrogen sulfide + 2 5'-deoxyadenosine + 2 L-methionine + 2 reduced [2Fe-2S]-[ferredoxin] [RHEA:16585]

Pathway: protein lipoylation via endogenous pathway (protein modification) in Niveomyces insectorum RCEF 264.
